MapMan bin: Protein modification > targeting peptide maturation > mitochondrion > MPP mitochondrial signal peptidase heterodimer > subunit beta
Species: Sorghum bicolor
Database: MapMan bin assignment (PLAZA 5.0)
Identifier: 18.11.2.2.2
Parent bin: Protein modification > targeting peptide maturation > mitochondrion > MPP mitochondrial signal peptidase heterodimer

Genes assigned to this bin (2):
- LOC8054202 (probable mitochondrial-processing peptidase subunit beta, mitochondrial)
- LOC8069779 (probable mitochondrial-processing peptidase subunit beta, mitochondrial)
